Pathway: Fatty acid degradation - Sphingomonas taxi
KEGG pathway stax00071
Organism: Sphingomonas taxi (Prokaryotes > Bacteria > Alphaproteobacteria > Sphingomonas)
Projected from a reference pathway through KEGG orthologs, so not all of it need apply to this organism.
Class: Metabolism > Lipid metabolism

beta-Oxidation (module M00087, complete in this genome)
1) Palmitoyl-CoA => trans-Hexadec-2-enoyl-CoA. Palmitoyl-CoA + FAD <=> trans-Hexadec-2-enoyl-CoA + FADH2 (R01279, EC 1.3.8.7). Catalysed by acyl-CoA dehydrogenase: MC45_05205.
2) trans-Hexadec-2-enoyl-CoA <=> (S)-3-Hydroxyhexadecanoyl-CoA. (S)-3-Hydroxyhexadecanoyl-CoA <=> trans-Hexadec-2-enoyl-CoA + H2O (R04738, EC 4.2.1.17). Catalysed by enoyl-CoA hydratase: MC45_09770.
3) (S)-3-Hydroxyhexadecanoyl-CoA <=> 3-Oxopalmitoyl-CoA. (S)-3-Hydroxyhexadecanoyl-CoA + NAD+ <=> 3-Oxopalmitoyl-CoA + NADH + H+ (R04737, EC 1.1.1.35). Catalysed by 3-hydroxyacyl-CoA dehydrogenase: MC45_00690, MC45_05165.
4) 3-Oxopalmitoyl-CoA <=> Tetradecanoyl-CoA + Acetyl-CoA. Tetradecanoyl-CoA + Acetyl-CoA <=> CoA + 3-Oxopalmitoyl-CoA (R03991, EC 2.3.1.16). Catalysed by acetyl-CoA acyltransferase: MC45_00695, MC45_06870.
5) Tetradecanoyl-CoA => trans-Tetradec-2-enoyl-CoA. Tetradecanoyl-CoA + FAD <=> trans-Tetradec-2-enoyl-CoA + FADH2 (R03990, EC 1.3.8.7). Catalysed by acyl-CoA dehydrogenase: MC45_05205.
6) trans-Tetradec-2-enoyl-CoA <=> (S)-3-Hydroxytetradecanoyl-CoA. (S)-3-Hydroxytetradecanoyl-CoA <=> trans-Tetradec-2-enoyl-CoA + H2O (R04740, EC 4.2.1.17). Catalysed by enoyl-CoA hydratase: MC45_09770.
7) (S)-3-Hydroxytetradecanoyl-CoA <=> 3-Oxotetradecanoyl-CoA. (S)-3-Hydroxytetradecanoyl-CoA + NAD+ <=> 3-Oxotetradecanoyl-CoA + NADH (R04739, EC 1.1.1.35). Catalysed by 3-hydroxyacyl-CoA dehydrogenase: MC45_00690, MC45_05165.
8) 3-Oxotetradecanoyl-CoA <=> Lauroyl-CoA + Acetyl-CoA. Lauroyl-CoA + Acetyl-CoA <=> CoA + 3-Oxotetradecanoyl-CoA (R03858, EC 2.3.1.16). Catalysed by acetyl-CoA acyltransferase: MC45_00695, MC45_06870.
9) Lauroyl-CoA => 2-trans-Dodecenoyl-CoA. Lauroyl-CoA + FAD <=> 2-trans-Dodecenoyl-CoA + FADH2 (R03857, EC 1.3.8.7). Catalysed by acyl-CoA dehydrogenase: MC45_05205.
10) 2-trans-Dodecenoyl-CoA <=> (S)-3-Hydroxydodecanoyl-CoA. (S)-3-Hydroxydodecanoyl-CoA <=> 2-trans-Dodecenoyl-CoA + H2O (R04170, EC 4.2.1.17). Catalysed by enoyl-CoA hydratase: MC45_09770.
11) (S)-3-Hydroxydodecanoyl-CoA <=> 3-Oxododecanoyl-CoA. (S)-3-Hydroxydodecanoyl-CoA + NAD+ <=> 3-Oxododecanoyl-CoA + NADH + H+ (R04741, EC 1.1.1.35). Catalysed by 3-hydroxyacyl-CoA dehydrogenase: MC45_00690, MC45_05165.
12) 3-Oxododecanoyl-CoA <=> Decanoyl-CoA + Acetyl-CoA. Decanoyl-CoA + Acetyl-CoA <=> CoA + 3-Oxododecanoyl-CoA (R04742, EC 2.3.1.16). Catalysed by acetyl-CoA acyltransferase: MC45_00695, MC45_06870.
13) Decanoyl-CoA => trans-Dec-2-enoyl-CoA. Decanoyl-CoA + FAD <=> trans-Dec-2-enoyl-CoA + FADH2 (R04754, EC 1.3.8.7). Catalysed by acyl-CoA dehydrogenase: MC45_05205.
14) trans-Dec-2-enoyl-CoA <=> (S)-Hydroxydecanoyl-CoA. (S)-Hydroxydecanoyl-CoA <=> trans-Dec-2-enoyl-CoA + H2O (R04744, EC 4.2.1.17). Catalysed by enoyl-CoA hydratase: MC45_09770.
15) (S)-Hydroxydecanoyl-CoA <=> 3-Oxodecanoyl-CoA. (S)-Hydroxydecanoyl-CoA + NAD+ <=> 3-Oxodecanoyl-CoA + NADH + H+ (R04743, EC 1.1.1.35). Catalysed by 3-hydroxyacyl-CoA dehydrogenase: MC45_00690, MC45_05165.
16) 3-Oxodecanoyl-CoA <=> Octanoyl-CoA + Acetyl-CoA. Octanoyl-CoA + Acetyl-CoA <=> CoA + 3-Oxodecanoyl-CoA (R03778, EC 2.3.1.16). Catalysed by acetyl-CoA acyltransferase: MC45_00695, MC45_06870.
17) Octanoyl-CoA => trans-Oct-2-enoyl-CoA. Octanoyl-CoA + FAD <=> trans-Oct-2-enoyl-CoA + FADH2 (R03777, EC 1.3.8.7). Catalysed by acyl-CoA dehydrogenase: MC45_05205.
18) trans-Oct-2-enoyl-CoA <=> (S)-3-Hydroxyoctanoyl-CoA. (S)-3-Hydroxyoctanoyl-CoA <=> trans-Oct-2-enoyl-CoA + H2O (R04746, EC 4.2.1.17). Catalysed by enoyl-CoA hydratase: MC45_09770.
19) (S)-3-Hydroxyoctanoyl-CoA <=> 3-Oxooctanoyl-CoA. (S)-3-Hydroxyoctanoyl-CoA + NAD+ <=> 3-Oxooctanoyl-CoA + NADH + H+ (R04745, EC 1.1.1.35). Catalysed by 3-hydroxyacyl-CoA dehydrogenase: MC45_00690, MC45_05165.
20) 3-Oxooctanoyl-CoA <=> Hexanoyl-CoA + Acetyl-CoA. Hexanoyl-CoA + Acetyl-CoA <=> CoA + 3-Oxooctanoyl-CoA (R04747, EC 2.3.1.16). Catalysed by acetyl-CoA acyltransferase: MC45_00695, MC45_06870.
21) Hexanoyl-CoA => trans-Hex-2-enoyl-CoA. Hexanoyl-CoA + FAD <=> trans-Hex-2-enoyl-CoA + FADH2 (R04751, EC 1.3.8.7). Catalysed by acyl-CoA dehydrogenase: MC45_05205.
22) trans-Hex-2-enoyl-CoA <=> (S)-Hydroxyhexanoyl-CoA. (S)-Hydroxyhexanoyl-CoA <=> trans-Hex-2-enoyl-CoA + H2O (R04749, EC 4.2.1.17). Catalysed by enoyl-CoA hydratase: MC45_09770.
23) (S)-Hydroxyhexanoyl-CoA <=> 3-Oxohexanoyl-CoA. (S)-Hydroxyhexanoyl-CoA + NAD+ <=> 3-Oxohexanoyl-CoA + NADH + H+ (R04748, EC 1.1.1.35). Catalysed by 3-hydroxyacyl-CoA dehydrogenase: MC45_00690, MC45_05165.
24) 3-Oxohexanoyl-CoA <=> Butanoyl-CoA + Acetyl-CoA. Acetyl-CoA + Butanoyl-CoA <=> CoA + 3-Oxohexanoyl-CoA (R01177, EC 2.3.1.16, 2.3.1.9). Catalysed by acetyl-CoA C-acetyltransferase: MC45_06870, MC45_06975, MC45_10320, MC45_16575; acetyl-CoA acyltransferase: MC45_00695, MC45_06870.
25) Butanoyl-CoA => Crotonoyl-CoA. Butanoyl-CoA + FAD <=> FADH2 + Crotonoyl-CoA (R01175, EC 1.3.8.7). Catalysed by acyl-CoA dehydrogenase: MC45_05205.
26) Crotonoyl-CoA <=> (S)-3-Hydroxybutanoyl-CoA. (S)-3-Hydroxybutanoyl-CoA <=> Crotonoyl-CoA + H2O (R03026, EC 4.2.1.17). Catalysed by enoyl-CoA hydratase: MC45_09770.
27) (S)-3-Hydroxybutanoyl-CoA <=> Acetoacetyl-CoA. (S)-3-Hydroxybutanoyl-CoA + NAD+ <=> Acetoacetyl-CoA + NADH + H+ (R01975, EC 1.1.1.35). Catalysed by 3-hydroxyacyl-CoA dehydrogenase: MC45_00690, MC45_05165.
28) Acetoacetyl-CoA <=> Acetyl-CoA. 2 Acetyl-CoA <=> CoA + Acetoacetyl-CoA (R00238, EC 2.3.1.16, 2.3.1.9). Catalysed by acetyl-CoA C-acetyltransferase: MC45_06870, MC45_06975, MC45_10320, MC45_16575; acetyl-CoA acyltransferase: MC45_00695, MC45_06870.

Further reactions
- Hexadecanoic acid <=> Palmitoyl-CoA. ATP + Hexadecanoic acid + CoA <=> AMP + Palmitoyl-CoA + Diphosphate (R01280, EC 6.2.1.3). Catalysed by long-chain-fatty-acid---CoA ligase: MC45_00700, MC45_07685.
- Glutaryl-CoA => Crotonoyl-CoA. Glutaryl-CoA + FAD <=> FADH2 + Crotonoyl-CoA + CO2 (R02487, EC 1.3.8.6). Catalysed by glutaryl-CoA dehydrogenase: MC45_04085.
- Primary alcohol <=> Aldehyde. Primary alcohol + NAD+ <=> Aldehyde + NADH + H+ (R00623, EC 1.1.1.1). Catalysed by S-(hydroxymethyl)glutathione dehydrogenase / alcohol dehydrogenase: MC45_05200, MC45_06590; alcohol dehydrogenase, propanol-preferring: MC45_00085.
- Oxidized rubredoxin => Reduced rubredoxin. 2 Reduced rubredoxin + NAD+ + H+ <=> 2 Oxidized rubredoxin + NADH (R02000, EC 1.18.1.3). Catalysed by 3-phenylpropionate/trans-cinnamate dioxygenase ferredoxin reductase component: MC45_14140.

Compounds on the reference map, across all species
CoA; Acetyl-CoA; Aldehyde; Butanoyl-CoA; Palmitoyl-CoA; Fatty acid; Primary alcohol; Acyl-carrier protein; Hexadecanoic acid; Acetoacetyl-CoA; Reduced rubredoxin; Oxidized rubredoxin; Glutarate; Hexadecanal; Glutaryl-CoA; Long-chain fatty acid; 1-Hexadecanol; Crotonoyl-CoA; (S)-3-Hydroxybutanoyl-CoA; Alkane; Lauroyl-CoA; Octanoyl-CoA; Tetradecanoyl-CoA; L-Palmitoylcarnitine; 2-trans-Dodecenoyl-CoA; omega-Hydroxy fatty acid; (R)-3-Hydroxybutanoyl-CoA; alpha-Hydroxy fatty acid; (S)-3-Hydroxyhexadecanoyl-CoA; 3-Oxopalmitoyl-CoA; (S)-3-Hydroxytetradecanoyl-CoA; 3-Oxotetradecanoyl-CoA; (S)-3-Hydroxydodecanoyl-CoA; 3-Oxododecanoyl-CoA; (S)-Hydroxydecanoyl-CoA; 3-Oxodecanoyl-CoA; (S)-3-Hydroxyoctanoyl-CoA; 3-Oxooctanoyl-CoA; (S)-Hydroxyhexanoyl-CoA; 3-Oxohexanoyl-CoA; Hexanoyl-CoA; trans-Hex-2-enoyl-CoA; trans-Hexadec-2-enoyl-CoA; trans-Tetradec-2-enoyl-CoA; Decanoyl-CoA; trans-Dec-2-enoyl-CoA; trans-Oct-2-enoyl-CoA; trans,cis-Lauro-2,6-dienoyl-CoA; cis,cis-3,6-Dodecadienoyl-CoA; Long-chain acyl-[acyl-carrier protein]

Modules complete in this genome
- beta-Oxidation, acyl-CoA synthesis (M00086)
- beta-Oxidation (M00087)

Related pathways
- Citrate cycle (TCA cycle); Fatty acid biosynthesis; Glycerolipid metabolism; Glyoxylate and dicarboxylate metabolism; Butanoate metabolism
